MapMan bin: Enzyme classification > EC_2 transferases > EC_2.7 transferase transferring phosphorus-containing group
Species: Triticum turgidum
Database: MapMan bin assignment (PLAZA 5.0)
Identifier: 50.2.7
Parent bin: Enzyme classification > EC_2 transferases

Genes assigned to this bin (1013):
RLK1, TRITD1Av1G000530, TRITD1Av1G001550, TRITD1Av1G001860, TRITD1Av1G003030, TRITD1Av1G004070, TRITD1Av1G004210, TRITD1Av1G006270, TRITD1Av1G012990, TRITD1Av1G017590, TRITD1Av1G036770, TRITD1Av1G036790, TRITD1Av1G036870, TRITD1Av1G036950, TRITD1Av1G052540, TRITD1Av1G059510, TRITD1Av1G074670, TRITD1Av1G082160, TRITD1Av1G085490, TRITD1Av1G091770, TRITD1Av1G091780, TRITD1Av1G106790, TRITD1Av1G109070, TRITD1Av1G139890, TRITD1Av1G140590,
TRITD1Av1G156200, TRITD1Av1G187530, TRITD1Av1G188100, TRITD1Av1G190000, TRITD1Av1G197970, TRITD1Av1G199380, TRITD1Av1G199420, TRITD1Av1G199560, TRITD1Av1G199630, TRITD1Av1G199640, TRITD1Av1G199680, TRITD1Av1G199740, TRITD1Av1G199790, TRITD1Av1G199800, TRITD1Av1G199870, TRITD1Av1G199880, TRITD1Av1G199890, TRITD1Av1G200000, TRITD1Av1G201620, TRITD1Av1G203750, TRITD1Av1G204250, TRITD1Av1G204260, TRITD1Av1G204380, TRITD1Av1G204820, TRITD1Av1G206710,
TRITD1Av1G208290, TRITD1Av1G213190, TRITD1Av1G226670, TRITD1Bv1G000020, TRITD1Bv1G001040, TRITD1Bv1G001450, TRITD1Bv1G001480, TRITD1Bv1G001520, TRITD1Bv1G001770, TRITD1Bv1G002220, TRITD1Bv1G002880, TRITD1Bv1G003040, TRITD1Bv1G003230, TRITD1Bv1G003770, TRITD1Bv1G004000, TRITD1Bv1G004010, TRITD1Bv1G004020, TRITD1Bv1G006610, TRITD1Bv1G006690, TRITD1Bv1G007240, TRITD1Bv1G007360, TRITD1Bv1G007430, TRITD1Bv1G016700, TRITD1Bv1G016920, TRITD1Bv1G020600,
TRITD1Bv1G020630, TRITD1Bv1G020740, TRITD1Bv1G036310, TRITD1Bv1G041580, TRITD1Bv1G045640, TRITD1Bv1G048750, TRITD1Bv1G048760, TRITD1Bv1G048800, TRITD1Bv1G055120, TRITD1Bv1G075400, TRITD1Bv1G087080, TRITD1Bv1G096600, TRITD1Bv1G096640, TRITD1Bv1G103920, TRITD1Bv1G107030, TRITD1Bv1G109040, TRITD1Bv1G133370, TRITD1Bv1G136290, TRITD1Bv1G142650, TRITD1Bv1G145730, TRITD1Bv1G150560, TRITD1Bv1G162750, TRITD1Bv1G169190, TRITD1Bv1G175150, TRITD1Bv1G176980,
TRITD1Bv1G184030, TRITD1Bv1G188670, TRITD1Bv1G189570, TRITD1Bv1G189790, TRITD1Bv1G189880, TRITD1Bv1G189970, TRITD1Bv1G189980, TRITD1Bv1G190050, TRITD1Bv1G190200, TRITD1Bv1G190210, TRITD1Bv1G190220, TRITD1Bv1G190260, TRITD1Bv1G190270, TRITD1Bv1G197100, TRITD1Bv1G197200, TRITD1Bv1G200340, TRITD1Bv1G202400, TRITD1Bv1G202410, TRITD1Bv1G202580, TRITD1Bv1G205460, TRITD1Bv1G207740, TRITD1Bv1G207770, TRITD1Bv1G208760, TRITD1Bv1G210460, TRITD1Bv1G210610,
TRITD1Bv1G210660, TRITD1Bv1G218470, TRITD1Bv1G218490, TRITD1Bv1G218630, TRITD1Bv1G219830, TRITD1Bv1G220550, TRITD1Bv1G224330, TRITD1Bv1G224850, TRITD1Bv1G228490, TRITD1Bv1G229270, TRITD2Av1G002470, TRITD2Av1G003840, TRITD2Av1G004020, TRITD2Av1G004100, TRITD2Av1G004110, TRITD2Av1G006150, TRITD2Av1G006210, TRITD2Av1G006370, TRITD2Av1G009240, TRITD2Av1G009490, TRITD2Av1G011410, TRITD2Av1G015270, TRITD2Av1G015330, TRITD2Av1G022200, TRITD2Av1G022910,
TRITD2Av1G028700, TRITD2Av1G034490, TRITD2Av1G035660, TRITD2Av1G052270, TRITD2Av1G063430, TRITD2Av1G074040, TRITD2Av1G084350, TRITD2Av1G084500, TRITD2Av1G084590, TRITD2Av1G084720, TRITD2Av1G084800, TRITD2Av1G085250, TRITD2Av1G141800, TRITD2Av1G178550, TRITD2Av1G184440, TRITD2Av1G215570, TRITD2Av1G225700, TRITD2Av1G231240, TRITD2Av1G260150, TRITD2Av1G266290, TRITD2Av1G266780, TRITD2Av1G268440, TRITD2Av1G270510, TRITD2Av1G271120, TRITD2Av1G274020,
TRITD2Av1G274120, TRITD2Av1G274130, TRITD2Av1G274140, TRITD2Av1G279720, TRITD2Av1G280690, TRITD2Av1G281200, TRITD2Av1G281430, TRITD2Av1G281450, TRITD2Av1G281500, TRITD2Av1G281660, TRITD2Av1G281780, TRITD2Av1G281800, TRITD2Av1G284280, TRITD2Av1G284300, TRITD2Av1G285970, TRITD2Av1G288060, TRITD2Av1G288660, TRITD2Av1G290220, TRITD2Av1G290540, TRITD2Av1G293270, TRITD2Av1G293290, TRITD2Av1G293890, TRITD2Av1G295160, TRITD2Bv1G000520, TRITD2Bv1G003550,
TRITD2Bv1G003580, TRITD2Bv1G004850, TRITD2Bv1G004940, TRITD2Bv1G004960, TRITD2Bv1G007610, TRITD2Bv1G007660, TRITD2Bv1G007790, TRITD2Bv1G007830, TRITD2Bv1G012060, TRITD2Bv1G012950, TRITD2Bv1G015850, TRITD2Bv1G017490, TRITD2Bv1G020110, TRITD2Bv1G020140, TRITD2Bv1G020240, TRITD2Bv1G020260, TRITD2Bv1G020500, TRITD2Bv1G020510, TRITD2Bv1G020530, TRITD2Bv1G020550, TRITD2Bv1G020580, TRITD2Bv1G020600, TRITD2Bv1G027120, TRITD2Bv1G028910, TRITD2Bv1G029440,
TRITD2Bv1G029540, TRITD2Bv1G043460, TRITD2Bv1G046170, TRITD2Bv1G049800, TRITD2Bv1G050560, TRITD2Bv1G052490, TRITD2Bv1G071170, TRITD2Bv1G078970, TRITD2Bv1G083390, TRITD2Bv1G089490, TRITD2Bv1G089940, TRITD2Bv1G090080, TRITD2Bv1G090300, TRITD2Bv1G096060, TRITD2Bv1G097740, TRITD2Bv1G147090, TRITD2Bv1G149770, TRITD2Bv1G150160, TRITD2Bv1G180610, TRITD2Bv1G182510, TRITD2Bv1G188160, TRITD2Bv1G193490, TRITD2Bv1G193540, TRITD2Bv1G220690, TRITD2Bv1G222800,
TRITD2Bv1G226140, TRITD2Bv1G227920, TRITD2Bv1G229450, TRITD2Bv1G233690, TRITD2Bv1G234300, TRITD2Bv1G237820, TRITD2Bv1G238010, TRITD2Bv1G238050, TRITD2Bv1G238230, TRITD2Bv1G238990, TRITD2Bv1G243310, TRITD2Bv1G245320, TRITD2Bv1G245340, TRITD2Bv1G246280, TRITD2Bv1G246560, TRITD2Bv1G246580, TRITD2Bv1G246700, TRITD2Bv1G246870, TRITD2Bv1G247650, TRITD2Bv1G247920, TRITD2Bv1G247930, TRITD2Bv1G247940, TRITD2Bv1G251330, TRITD2Bv1G257040, TRITD2Bv1G262940,
TRITD2Bv1G263360, TRITD2Bv1G266240, TRITD2Bv1G266290, TRITD2Bv1G266440, TRITD3Av1G000220, TRITD3Av1G000340, TRITD3Av1G000360, TRITD3Av1G000370, TRITD3Av1G000390, TRITD3Av1G000410, TRITD3Av1G000430, TRITD3Av1G000550, TRITD3Av1G000580, TRITD3Av1G000600, TRITD3Av1G001770, TRITD3Av1G001980, TRITD3Av1G001990, TRITD3Av1G002120, TRITD3Av1G002140, TRITD3Av1G002630, TRITD3Av1G002800, TRITD3Av1G002820, TRITD3Av1G002830, TRITD3Av1G002850, TRITD3Av1G002880,
TRITD3Av1G004930, TRITD3Av1G004980, TRITD3Av1G006250, TRITD3Av1G006650, TRITD3Av1G006820, TRITD3Av1G009140, TRITD3Av1G010630, TRITD3Av1G011010, TRITD3Av1G012140, TRITD3Av1G012150, TRITD3Av1G012160, TRITD3Av1G012200, TRITD3Av1G012230, TRITD3Av1G012310, TRITD3Av1G012320, TRITD3Av1G015020, TRITD3Av1G016720, TRITD3Av1G017080, TRITD3Av1G017500, TRITD3Av1G017650, TRITD3Av1G018680, TRITD3Av1G020520, TRITD3Av1G020590, TRITD3Av1G025540, TRITD3Av1G025560,
TRITD3Av1G032680, TRITD3Av1G046550, TRITD3Av1G052250, TRITD3Av1G053580, TRITD3Av1G059390, TRITD3Av1G059400, TRITD3Av1G059490, TRITD3Av1G085690, TRITD3Av1G090030, TRITD3Av1G142490, TRITD3Av1G162170, TRITD3Av1G166230, TRITD3Av1G174430, TRITD3Av1G174450, TRITD3Av1G182900, TRITD3Av1G186590, TRITD3Av1G193230, TRITD3Av1G198820, TRITD3Av1G207020, TRITD3Av1G207030, TRITD3Av1G207160, TRITD3Av1G207170, TRITD3Av1G207460, TRITD3Av1G211920, TRITD3Av1G233670,
TRITD3Av1G234760, TRITD3Av1G235790, TRITD3Av1G240490, TRITD3Av1G248880, TRITD3Av1G249800, TRITD3Av1G250060, TRITD3Av1G250820, TRITD3Av1G251370, TRITD3Av1G251490, TRITD3Av1G258930, TRITD3Av1G262640, TRITD3Av1G263280, TRITD3Av1G264160, TRITD3Av1G266210, TRITD3Av1G267080, TRITD3Av1G267090, TRITD3Av1G269510, TRITD3Av1G270810, TRITD3Av1G271190, TRITD3Av1G271230, TRITD3Av1G271240, TRITD3Av1G272090, TRITD3Av1G277590, TRITD3Av1G281060, TRITD3Av1G281400,
TRITD3Av1G281490, TRITD3Av1G281520, TRITD3Av1G281550, TRITD3Bv1G000900, TRITD3Bv1G001380, TRITD3Bv1G001780, TRITD3Bv1G001830, TRITD3Bv1G002560, TRITD3Bv1G002620, TRITD3Bv1G002660, TRITD3Bv1G002700, TRITD3Bv1G003240, TRITD3Bv1G003250, TRITD3Bv1G003450, TRITD3Bv1G003830, TRITD3Bv1G003840, TRITD3Bv1G007440, TRITD3Bv1G007450, TRITD3Bv1G007460, TRITD3Bv1G007660, TRITD3Bv1G007720, TRITD3Bv1G007750, TRITD3Bv1G007880, TRITD3Bv1G009870, TRITD3Bv1G011340,
TRITD3Bv1G014760, TRITD3Bv1G014820, TRITD3Bv1G014840, TRITD3Bv1G014900, TRITD3Bv1G014950, TRITD3Bv1G017750, TRITD3Bv1G018930, TRITD3Bv1G018970, TRITD3Bv1G019810, TRITD3Bv1G019850, TRITD3Bv1G020130, TRITD3Bv1G020610, TRITD3Bv1G020630, TRITD3Bv1G020750, TRITD3Bv1G020800, TRITD3Bv1G020810, TRITD3Bv1G020820, TRITD3Bv1G020830, TRITD3Bv1G020870, TRITD3Bv1G020930, TRITD3Bv1G020940, TRITD3Bv1G020950, TRITD3Bv1G020970, TRITD3Bv1G021320, TRITD3Bv1G023730,
TRITD3Bv1G029370, TRITD3Bv1G031640, TRITD3Bv1G031950, TRITD3Bv1G061590, TRITD3Bv1G062870, TRITD3Bv1G066240, TRITD3Bv1G066330, TRITD3Bv1G066470, TRITD3Bv1G066490, TRITD3Bv1G066690, TRITD3Bv1G069290, TRITD3Bv1G087820, TRITD3Bv1G087880, TRITD3Bv1G092500, TRITD3Bv1G128310, TRITD3Bv1G144530, TRITD3Bv1G150780, TRITD3Bv1G153670, TRITD3Bv1G155100, TRITD3Bv1G155110, TRITD3Bv1G157660, TRITD3Bv1G169300, TRITD3Bv1G174360, TRITD3Bv1G175540, TRITD3Bv1G179660,
TRITD3Bv1G180920, TRITD3Bv1G187490, TRITD3Bv1G194380, TRITD3Bv1G201700, TRITD3Bv1G221620, TRITD3Bv1G225100, TRITD3Bv1G230190, TRITD3Bv1G241380, TRITD3Bv1G241720, TRITD3Bv1G242930, TRITD3Bv1G244100, TRITD3Bv1G246880, TRITD3Bv1G253020, TRITD3Bv1G253390, TRITD3Bv1G257000, TRITD3Bv1G261370, TRITD3Bv1G261410, TRITD3Bv1G261420, TRITD3Bv1G261430, TRITD3Bv1G262780, TRITD3Bv1G263430, TRITD3Bv1G264170, TRITD3Bv1G265270, TRITD3Bv1G266920, TRITD3Bv1G268570,
TRITD3Bv1G271220, TRITD3Bv1G271730, TRITD3Bv1G272740, TRITD3Bv1G272910, TRITD3Bv1G274450, TRITD3Bv1G283150, TRITD4Av1G004390, TRITD4Av1G008340, TRITD4Av1G016810, TRITD4Av1G017260, TRITD4Av1G017290, TRITD4Av1G017980, TRITD4Av1G024330, TRITD4Av1G035650, TRITD4Av1G039200, TRITD4Av1G040140, TRITD4Av1G054370, TRITD4Av1G136740, TRITD4Av1G146260, TRITD4Av1G157640, TRITD4Av1G164700, TRITD4Av1G167090, TRITD4Av1G167120, TRITD4Av1G175260, TRITD4Av1G187310,
TRITD4Av1G189960, TRITD4Av1G191140, TRITD4Av1G192660, TRITD4Av1G198260, TRITD4Av1G198280, TRITD4Av1G198290, TRITD4Av1G203600, TRITD4Av1G204440, TRITD4Av1G204500, TRITD4Av1G205520, TRITD4Av1G207340, TRITD4Av1G207920, TRITD4Av1G213700, TRITD4Av1G213750, TRITD4Av1G217100, TRITD4Av1G217940, TRITD4Av1G217950, TRITD4Av1G221300, TRITD4Av1G224510, TRITD4Av1G229960, TRITD4Av1G231600, TRITD4Av1G231910, TRITD4Av1G236640, TRITD4Av1G236710, TRITD4Av1G236780,
TRITD4Av1G237340, TRITD4Av1G237820, TRITD4Av1G239370, TRITD4Av1G243050, TRITD4Av1G249090, TRITD4Av1G252480, TRITD4Av1G252490, TRITD4Av1G252520, TRITD4Av1G255130, TRITD4Av1G255370, TRITD4Av1G255980, TRITD4Av1G257490, TRITD4Av1G257920, TRITD4Av1G258080, TRITD4Av1G258900, TRITD4Av1G259900, TRITD4Av1G260100, TRITD4Av1G260210, TRITD4Av1G260240, TRITD4Av1G260260, TRITD4Av1G260290, TRITD4Av1G260400, TRITD4Av1G261140, TRITD4Av1G261150, TRITD4Av1G262470,
TRITD4Av1G262820, TRITD4Av1G262970, TRITD4Av1G262980, TRITD4Av1G263030, TRITD4Av1G263120, TRITD4Av1G263130, TRITD4Av1G263170, TRITD4Av1G263240, TRITD4Av1G264030, TRITD4Av1G264170, TRITD4Av1G264200, TRITD4Av1G264290, TRITD4Bv1G000850, TRITD4Bv1G001780, TRITD4Bv1G013650, TRITD4Bv1G015560, TRITD4Bv1G016630, TRITD4Bv1G016650, TRITD4Bv1G019450, TRITD4Bv1G028540, TRITD4Bv1G032960, TRITD4Bv1G033030, TRITD4Bv1G033270, TRITD4Bv1G035930, TRITD4Bv1G040820,
TRITD4Bv1G063230, TRITD4Bv1G119050, TRITD4Bv1G130750, TRITD4Bv1G131330, TRITD4Bv1G145980, TRITD4Bv1G153320, TRITD4Bv1G153340, TRITD4Bv1G154050, TRITD4Bv1G179940, TRITD4Bv1G186310, TRITD4Bv1G193040, TRITD4Bv1G195500, TRITD4Bv1G197200, TRITD4Bv1G198960, TRITD4Bv1G203240, TRITD4Bv1G205530, TRITD5Av1G001070, TRITD5Av1G001170, TRITD5Av1G002320, TRITD5Av1G002620, TRITD5Av1G005160, TRITD5Av1G006730, TRITD5Av1G008020, TRITD5Av1G014220, TRITD5Av1G022610,
TRITD5Av1G022660, TRITD5Av1G022670, TRITD5Av1G023200, TRITD5Av1G025170, TRITD5Av1G032010, TRITD5Av1G033080, TRITD5Av1G039110, TRITD5Av1G043900, TRITD5Av1G070760, TRITD5Av1G080040, TRITD5Av1G090600, TRITD5Av1G098700, TRITD5Av1G099990, TRITD5Av1G106240, TRITD5Av1G120240, TRITD5Av1G133850, TRITD5Av1G135970, TRITD5Av1G136060, TRITD5Av1G136160, TRITD5Av1G136230, TRITD5Av1G148620, TRITD5Av1G151440, TRITD5Av1G156050, TRITD5Av1G156140, TRITD5Av1G161260,
TRITD5Av1G164210, TRITD5Av1G171330, TRITD5Av1G186840, TRITD5Av1G186900, TRITD5Av1G186930, TRITD5Av1G191520, TRITD5Av1G191530, TRITD5Av1G191550, TRITD5Av1G191660, TRITD5Av1G195790, TRITD5Av1G196510, TRITD5Av1G196650, TRITD5Av1G202130, TRITD5Av1G203530, TRITD5Av1G203580, TRITD5Av1G213550, TRITD5Av1G221850, TRITD5Av1G222350, TRITD5Av1G225980, TRITD5Av1G231760, TRITD5Av1G233640, TRITD5Av1G233650, TRITD5Av1G236090, TRITD5Av1G240280, TRITD5Av1G256100,
TRITD5Av1G256460, TRITD5Bv1G001320, TRITD5Bv1G002470, TRITD5Bv1G002650, TRITD5Bv1G004210, TRITD5Bv1G005370, TRITD5Bv1G005400, TRITD5Bv1G013190, TRITD5Bv1G014250, TRITD5Bv1G023640, TRITD5Bv1G023660, TRITD5Bv1G023680, TRITD5Bv1G023770, TRITD5Bv1G024270, TRITD5Bv1G027080, TRITD5Bv1G030630, TRITD5Bv1G035550, TRITD5Bv1G040940, TRITD5Bv1G074810, TRITD5Bv1G079690, TRITD5Bv1G082010, TRITD5Bv1G086650, TRITD5Bv1G088750, TRITD5Bv1G095370, TRITD5Bv1G099530,
TRITD5Bv1G113070, TRITD5Bv1G113990, TRITD5Bv1G114900, TRITD5Bv1G114940, TRITD5Bv1G114980, TRITD5Bv1G115100, TRITD5Bv1G119830, TRITD5Bv1G125410, TRITD5Bv1G127200, TRITD5Bv1G128050, TRITD5Bv1G136210, TRITD5Bv1G138040, TRITD5Bv1G140600, TRITD5Bv1G142000, TRITD5Bv1G142010, TRITD5Bv1G144690, TRITD5Bv1G144860, TRITD5Bv1G153210, TRITD5Bv1G155260, TRITD5Bv1G162480, TRITD5Bv1G162550, TRITD5Bv1G172360, TRITD5Bv1G172970, TRITD5Bv1G176470, TRITD5Bv1G183000,
TRITD5Bv1G183720, TRITD5Bv1G183830, TRITD5Bv1G183910, TRITD5Bv1G184080, TRITD5Bv1G188710, TRITD5Bv1G188740, TRITD5Bv1G197220, TRITD5Bv1G199150, TRITD5Bv1G199280, TRITD5Bv1G209510, TRITD5Bv1G214130, TRITD5Bv1G218480, TRITD5Bv1G221480, TRITD5Bv1G221990, TRITD5Bv1G233130, TRITD5Bv1G233140, TRITD5Bv1G235040, TRITD5Bv1G235050, TRITD5Bv1G235250, TRITD5Bv1G236470, TRITD5Bv1G242600, TRITD5Bv1G242970, TRITD5Bv1G242980, TRITD5Bv1G245080, TRITD5Bv1G245140,
TRITD5Bv1G246370, TRITD5Bv1G246380, TRITD5Bv1G246400, TRITD5Bv1G246410, TRITD5Bv1G247610, TRITD5Bv1G247630, TRITD5Bv1G248060, TRITD6Av1G001450, TRITD6Av1G001460, TRITD6Av1G006920, TRITD6Av1G006960, TRITD6Av1G006980, TRITD6Av1G007000, TRITD6Av1G007170, TRITD6Av1G007950, TRITD6Av1G010420, TRITD6Av1G010510, TRITD6Av1G011020, TRITD6Av1G020010, TRITD6Av1G023100, TRITD6Av1G030400, TRITD6Av1G031220, TRITD6Av1G039530, TRITD6Av1G039580, TRITD6Av1G039610,
TRITD6Av1G043370, TRITD6Av1G044200, TRITD6Av1G045310, TRITD6Av1G058750, TRITD6Av1G065920, TRITD6Av1G073760, TRITD6Av1G083930, TRITD6Av1G084590, TRITD6Av1G084810, TRITD6Av1G123710, TRITD6Av1G129480, TRITD6Av1G134600, TRITD6Av1G151960, TRITD6Av1G155620, TRITD6Av1G156120, TRITD6Av1G156550, TRITD6Av1G156570, TRITD6Av1G171030, TRITD6Av1G173820, TRITD6Av1G174710, TRITD6Av1G198930, TRITD6Av1G201010, TRITD6Av1G202710, TRITD6Av1G208860, TRITD6Av1G211830,
TRITD6Av1G213130, TRITD6Av1G215950, TRITD6Av1G217090, TRITD6Av1G218500, TRITD6Av1G220800, TRITD6Av1G221810, TRITD6Av1G221850, TRITD6Bv1G000090, TRITD6Bv1G000160, TRITD6Bv1G000260, TRITD6Bv1G001030, TRITD6Bv1G001040, TRITD6Bv1G001640, TRITD6Bv1G004540, TRITD6Bv1G010150, TRITD6Bv1G010160, TRITD6Bv1G010280, TRITD6Bv1G010350, TRITD6Bv1G012430, TRITD6Bv1G012600, TRITD6Bv1G012610, TRITD6Bv1G012630, TRITD6Bv1G012640, TRITD6Bv1G015290, TRITD6Bv1G015780,
TRITD6Bv1G021830, TRITD6Bv1G022160, TRITD6Bv1G029840, TRITD6Bv1G032260, TRITD6Bv1G043800, TRITD6Bv1G045250, TRITD6Bv1G052180, TRITD6Bv1G052260, TRITD6Bv1G052330, TRITD6Bv1G055770, TRITD6Bv1G058160, TRITD6Bv1G058170, TRITD6Bv1G067710, TRITD6Bv1G071160, TRITD6Bv1G074880, TRITD6Bv1G087390, TRITD6Bv1G087670, TRITD6Bv1G094940, TRITD6Bv1G116510, TRITD6Bv1G120240, TRITD6Bv1G122320, TRITD6Bv1G127820, TRITD6Bv1G129780, TRITD6Bv1G138480, TRITD6Bv1G142200,
TRITD6Bv1G161420, TRITD6Bv1G163030, TRITD6Bv1G171110, TRITD6Bv1G188580, TRITD6Bv1G188650, TRITD6Bv1G188660, TRITD6Bv1G193590, TRITD6Bv1G196180, TRITD6Bv1G196780, TRITD6Bv1G197580, TRITD6Bv1G204440, TRITD6Bv1G205060, TRITD6Bv1G211770, TRITD6Bv1G214690, TRITD6Bv1G215250, TRITD6Bv1G216190, TRITD6Bv1G218250, TRITD6Bv1G225390, TRITD6Bv1G225460, TRITD6Bv1G225690, TRITD6Bv1G225760, TRITD6Bv1G226220, TRITD6Bv1G229190, TRITD7Av1G000390, TRITD7Av1G000830,
TRITD7Av1G000940, TRITD7Av1G002180, TRITD7Av1G002270, TRITD7Av1G002340, TRITD7Av1G002370, TRITD7Av1G002380, TRITD7Av1G002390, TRITD7Av1G002510, TRITD7Av1G002610, TRITD7Av1G002660, TRITD7Av1G007020, TRITD7Av1G009280, TRITD7Av1G010280, TRITD7Av1G014310, TRITD7Av1G018760, TRITD7Av1G021470, TRITD7Av1G022800, TRITD7Av1G023800, TRITD7Av1G023880, TRITD7Av1G026430, TRITD7Av1G030560, TRITD7Av1G030570, TRITD7Av1G036180, TRITD7Av1G036210, TRITD7Av1G037610,
TRITD7Av1G038700, TRITD7Av1G044550, TRITD7Av1G046190, TRITD7Av1G046900, TRITD7Av1G047630, TRITD7Av1G051300, TRITD7Av1G055370, TRITD7Av1G083120, TRITD7Av1G083170, TRITD7Av1G094760, TRITD7Av1G095000, TRITD7Av1G095650, TRITD7Av1G097280, TRITD7Av1G120050, TRITD7Av1G139540, TRITD7Av1G149300, TRITD7Av1G157850, TRITD7Av1G160030, TRITD7Av1G164720, TRITD7Av1G164730, TRITD7Av1G165330, TRITD7Av1G174890, TRITD7Av1G176870, TRITD7Av1G185980, TRITD7Av1G187780,
TRITD7Av1G189080, TRITD7Av1G190510, TRITD7Av1G196050, TRITD7Av1G198040, TRITD7Av1G198160, TRITD7Av1G198480, TRITD7Av1G198600, TRITD7Av1G205110, TRITD7Av1G206040, TRITD7Av1G206050, TRITD7Av1G213120, TRITD7Av1G215810, TRITD7Av1G215930, TRITD7Av1G216600, TRITD7Av1G228910, TRITD7Av1G228930, TRITD7Av1G232170, TRITD7Av1G232530, TRITD7Av1G232550, TRITD7Av1G232570, TRITD7Av1G232580, TRITD7Av1G232590, TRITD7Av1G232810, TRITD7Av1G233010, TRITD7Av1G233280,
TRITD7Av1G235940, TRITD7Av1G238790, TRITD7Av1G243600, TRITD7Av1G243660, TRITD7Av1G243720, TRITD7Av1G243850, TRITD7Av1G245600, TRITD7Av1G245780, TRITD7Av1G249620, TRITD7Av1G251010, TRITD7Av1G251110, TRITD7Av1G251840, TRITD7Av1G251860, TRITD7Av1G256400, TRITD7Av1G263050, TRITD7Av1G263160, TRITD7Av1G264160, TRITD7Av1G270910, TRITD7Av1G270980, TRITD7Av1G271320, TRITD7Av1G272870, TRITD7Av1G273380, TRITD7Av1G273640, TRITD7Av1G273800, TRITD7Av1G274570,
TRITD7Av1G274720, TRITD7Av1G275630, TRITD7Av1G276330, TRITD7Bv1G011340, TRITD7Bv1G018290, TRITD7Bv1G020960, TRITD7Bv1G021480, TRITD7Bv1G021520, TRITD7Bv1G023580, TRITD7Bv1G025700, TRITD7Bv1G027430, TRITD7Bv1G042250, TRITD7Bv1G045000, TRITD7Bv1G058130, TRITD7Bv1G064750, TRITD7Bv1G065470, TRITD7Bv1G066450, TRITD7Bv1G070790, TRITD7Bv1G070820, TRITD7Bv1G094710, TRITD7Bv1G116690, TRITD7Bv1G123360, TRITD7Bv1G123420, TRITD7Bv1G131720, TRITD7Bv1G133290,
TRITD7Bv1G134750, TRITD7Bv1G159120, TRITD7Bv1G162070, TRITD7Bv1G164700, TRITD7Bv1G165040, TRITD7Bv1G165600, TRITD7Bv1G179090, TRITD7Bv1G179460, TRITD7Bv1G181750, TRITD7Bv1G182530, TRITD7Bv1G182690, TRITD7Bv1G192040, TRITD7Bv1G192060, TRITD7Bv1G192070, TRITD7Bv1G192180, TRITD7Bv1G192230, TRITD7Bv1G192260, TRITD7Bv1G192340, TRITD7Bv1G193870, TRITD7Bv1G193880, TRITD7Bv1G194010, TRITD7Bv1G199100, TRITD7Bv1G200390, TRITD7Bv1G200650, TRITD7Bv1G200690,
TRITD7Bv1G204840, TRITD7Bv1G206480, TRITD7Bv1G213980, TRITD7Bv1G223320, TRITD7Bv1G223480, TRITD7Bv1G224050, TRITD7Bv1G225770, TRITD7Bv1G227440, TRITD7Bv1G227620, TRITD7Bv1G227750, TRITD7Bv1G229490, TRITD7Bv1G233070, TRITD7Bv1G234000
